A KEGG organism pathway
Organism: Glycine max (soybean) (Eukaryotes > Plants > Eudicots > Pea family)
Projected from a reference pathway through KEGG orthologs, so not all of it need apply to this organism.

[Genes]
* 100817379: DNA polymerase delta catalytic subunit [K02327; EC 2.7.7.7]
* POLD1 (548092): DNA polymerase delta catalytic subunit [K02327; EC 2.7.7.7]
* 100805951: DNA polymerase delta small subunit isoform X1 [K02328]
* 100809336: single-strand DNA-binding protein [K03111]
* 100793247: uncharacterized protein LOC100793247 isoform X1 [K03504]
* 100812372: DNA polymerase delta subunit 3 [K03504]
* 100778373: DNA mismatch repair protein MutS2 [K07456]
* 100777091: replication protein A 70 kDa DNA-binding subunit B [K07466]
* 100778597: replication protein A 70 kDa DNA-binding subunit A [K07466]
* 100792409: replication protein A 70 kDa DNA-binding subunit A [K07466]
* 100794788: DNA mismatch repair protein MLH1 [K08734]
* 100792272: DNA mismatch repair protein MSH2 [K08735]
* 100789883: DNA mismatch repair protein MSH3 [K08736]
* 100780255: LOW QUALITY PROTEIN: DNA mismatch repair protein MLH3 [K08739]
* 100306197: uncharacterized protein LOC100306197 [K10740]
* 100306641: uncharacterized protein LOC100306641 [K10740]
* 100801178: exonuclease 1 isoform X1 [K10746; EC 3.1.-.-]
* 100783155: DNA ligase 1 [K10747; EC 6.5.1.1, 6.5.1.6, 6.5.1.7]
* 100790070: replication factor C subunit 1 isoform X1 [K10754]
* 100775926: replication factor C subunit 2 [K10755]
* 100781364: replication factor C subunit 2 [K10755]
* 100788329: replication factor C subunit 2 isoform X1 [K10755]
* 100798331: replication factor C subunit 2 [K10755]
* 100782652: replication factor C subunit 3 [K10756]
* 100795321: uncharacterized protein LOC100795321 [K10756]
* 100805231: replication factor C subunit 3 [K10756]
* 100807039: replication factor C subunit 3 isoform X1 [K10756]
* 100817775: uncharacterized protein LOC100817775 isoform X2 [K10756]
* 100818329: uncharacterized protein LOC100818329 [K10756]
* 102664389: uncharacterized protein LOC102664389 [K10756]

Name of this pathway: Mismatch repair - Glycine max (soybean)
KEGG pathway gmx03430
Class: Genetic Information Processing > Replication and repair

DNA mismatch repair (MMR) is a highly conserved biological pathway that plays a key role in maintaining genomic stability. MMR corrects DNA mismatches generated during DNA replication, thereby preventing mutations from becoming permanent in dividing cells. MMR also suppresses homologous recombination and was recently shown to play a role in DNA damage signaling. Defects in MMR are associated with genome-wide instability, predisposition to certain types of cancer including HNPCC, resistance to certain chemotherapeutic agents, and abnormalities in meiosis and sterility in mammalian systems. The Escherichia coli MMR pathway has been extensively studied and is well characterized. In E. coli, the mismatch-activated MutS-MutL-ATP complex licenses MutH to incise the nearest unmethylated GATC sequence. UvrD and an exonuclease generate a gap. This gap is filled by pol III and DNA ligase. The GATC sites are then methylated by Dam. Several human MMR proteins have been identified based on their homology to E. coli MMR proteins. These include human homologs of MutS and MutL. Although E. coli MutS and MutL proteins are homodimers, human MutS and MutL homologs are heterodimers. The role of hemimethylated dGATC sites as a signal for strand discrimination is not conserved from E. coli to human. Human MMR is presumed to be nick-directed in vivo, and is thought to discriminate daughter and template strands using a strand-specific nick.
